Benzoate degradation - Oscillatoria nigro-viridis
KEGG pathway oni00362
Organism: Oscillatoria nigro-viridis (Prokaryotes > Bacteria > Cyanobacteriota > Phormidium)
Projected from a reference pathway through KEGG orthologs, so not all of it need apply to this organism.
Class: Metabolism > Xenobiotics biodegradation and metabolism

## Reactions
* Benzene-1,2,4-triol => 3-Hydroxy-cis,cis-muconate. Benzene-1,2,4-triol + Oxygen <=> 3-Hydroxy-cis,cis-muconate (R04061, EC 1.13.11.37). Catalysed by hydroxyquinol 1,2-dioxygenase: Osc7112_6631, Osc7112_6636.
* 2-Carboxy-2,5-dihydro-5-oxofuran-2-acetate <=> 2-Oxo-2,3-dihydrofuran-5-acetate. 2-Carboxy-2,5-dihydro-5-oxofuran-2-acetate <=> 2-Oxo-2,3-dihydrofuran-5-acetate + CO2 (R03470, EC 4.1.1.44). Catalysed by 4-carboxymuconolactone decarboxylase: Osc7112_4762.
